A KEGG organism pathway
Organism: Prunus persica (peach) (Eukaryotes > Plants > Eudicots > Rose family)
The steps and any description are KEGG's general ones. This genome's genes are matched to them by orthology.

[Reactions]
* 2-Aminoethylphosphonate => CMP-2-aminoethylphosphonate. CTP + 2-Aminoethylphosphonate <=> Diphosphate + CMP-2-aminoethylphosphonate (R04247, EC 2.7.7.14). Catalysed by ethanolamine-phosphate cytidylyltransferase: 18774649, 18792438.
* CMP-2-aminoethylphosphonate => Diacylglyceryl-2-aminoethylphosphonate. CMP-2-aminoethylphosphonate + 1,2-Diacyl-sn-glycerol <=> CMP + Diacylglyceryl-2-aminoethylphosphonate (R04920, EC 2.7.8.1). Catalysed by ethanolaminephosphotransferase: 18771515, 18766777.
* N-Trimethyl-2-aminoethylphosphonate => CMP-N-trimethyl-2-aminoethylphosphonate. CTP + N-Trimethyl-2-aminoethylphosphonate <=> Diphosphate + CMP-N-trimethyl-2-aminoethylphosphonate (R02590, EC 2.7.7.15). Catalysed by choline-phosphate cytidylyltransferase: 18778945, 18782284.

Name of this pathway: Phosphonate and phosphinate metabolism - Prunus persica (peach)
KEGG pathway pper00440
Class: Metabolism > Metabolism of other amino acids
